One subsystem of EMBL GEMs Mastigocladopsis repens PCC 10914, a genome-scale metabolic model of Mastigocladopsis repens PCC 10914: 29 reactions and 27 genes.
The model file names no subsystems; reactions are grouped by the subsystem or pathway that their identifiers have in BiGG, VMH, KEGG or MetaCyc, so a group may be only a fragment of its pathway.

1. Adenosylmethionine decarboxylase, EC 4.1.1.50
   S-Adenosyl-L-methionine + H+ → S-Adenosylmethioninamine + CO2  (cytosol)
   Genes: WP_026082670.1

2. Spermidine synthase, EC 2.5.1.16
   S-Adenosylmethioninamine + Putrescine → 5-Methylthioadenosine + H+ + Spermidine  (cytosol)

3. 5  methylthioadenosine phosphorylase, EC 2.4.2.28
   5-Methylthioadenosine + Phosphate → Adenine + 5-Methylthio-5-deoxy-D-ribose 1-phosphate  (cytosol)
   Genes: WP_017316743.1

4. 5-methylthioribose-1-phosphate isomerase, EC 5.3.1.23
   5-Methylthio-5-deoxy-D-ribose 1-phosphate ⇌ 5-Methylthio-5-deoxy-D-ribulose 1-phosphate  (cytosol)
   Genes: WP_017317574.1

5. 5-Methylthio-5-deoxy-D-ribulose 1-phosphate dehydratase, EC 4.2.1.109
   5-Methylthio-5-deoxy-D-ribulose 1-phosphate → H2O + 2,3-diketo-5-methylthio-1-phosphopentane  (cytosol)
   Genes: WP_017318658.1

6. 2 3 diketo 5 methylthio 1 phosphopentane degradation reaction
   3 H2O + 2,3-diketo-5-methylthio-1-phosphopentane → Formate + 6 H+ + Phosphate + 2-keto-4-methylthiobutyrate  (cytosol)

7. 2-keto-4-methylthiobutyrate transamination, EC 2.6.1.5, 2.6.1.57
   L-Glutamate + 2-keto-4-methylthiobutyrate → 2-Oxoglutarate + L-Methionine  (cytosol)
   Genes: WP_026082473.1

8. 4-aminobutyrate transaminase, EC 2.6.1.19
   4-Aminobutanoate + 2-Oxoglutarate → L-Glutamate + Succinic semialdehyde  (cytosol)
   Genes: WP_017317233.1 or WP_017317262.1 or WP_084786471.1

9. N-acetylglutamate synthase, EC 2.3.1.1
   Acetyl-CoA + L-Glutamate → N-Acetyl-L-glutamate + CoA + H+  (cytosol)
   Genes: WP_017318369.1

10. Acetylglutamate kinase, EC 2.7.2.8
   N-Acetyl-L-glutamate + ATP → N-Acetyl-L-glutamyl 5-phosphate + ADP  (cytosol)
   Genes: WP_017319366.1

11. N-acetyl-g-glutamyl-phosphate reductase, EC 1.2.1.38
   N-Acetyl-L-glutamate 5-semialdehyde + NADP+ + Phosphate ⇌ N-Acetyl-L-glutamyl 5-phosphate + H+ + NADPH  (cytosol)
   Genes: WP_017319151.1

12. Acetylornithine transaminase, EC 2.6.1.11
   N2-Acetyl-L-ornithine + 2-Oxoglutarate ⇌ N-Acetyl-L-glutamate 5-semialdehyde + L-Glutamate  (cytosol)
   Genes: WP_017317233.1 or WP_084786471.1

13. N-acetylornithine deacetylase
   N-Acetyl-L-glutamate 5-semialdehyde + H2O → Acetate + L-Glutamate 5-semialdehyde  (cytosol)

14. L-glutamate 5-semialdehyde dehydratase (spontaneous)
   L-Glutamate 5-semialdehyde → 1-Pyrroline-5-carboxylate + H+ + H2O  (cytosol)
   Genes: none (spontaneous)

15. 1-pyrroline-5-carboxylate dehydrogenase, EC 1.5.1.12
   1-Pyrroline-5-carboxylate + 2 H2O + NAD+ → L-Glutamate + H+ + NADH  (cytosol)
   Genes: WP_017314268.1

16. Glutamate 5-kinase, EC 2.7.2.11
   ATP + L-Glutamate → ADP + L-Glutamate 5-phosphate  (cytosol)
   Genes: WP_017316169.1

17. Glutamate-5-semialdehyde dehydrogenase, EC 1.2.1.41
   L-Glutamate 5-phosphate + H+ + NADPH → L-Glutamate 5-semialdehyde + NADP+ + Phosphate  (cytosol)
   Genes: WP_017315798.1 or WP_017317390.1

18. Pyrroline-5-carboxylate reductase, EC 1.5.1.2
   1-Pyrroline-5-carboxylate + 2 H+ + NADPH → NADP+ + L-Proline  (cytosol)
   Genes: WP_026082846.1

19. Proline dehydrogenase, EC 1.5.99.8
   FAD + L-Proline → 1-Pyrroline-5-carboxylate + FADH2 + H+  (cytosol)
   Genes: WP_017314268.1

20. Pyrroline-5-carboxylate reductase(nadh), EC 1.5.99.8
   1-Pyrroline-5-carboxylate + 2 H+ + NADH → NAD+ + L-Proline  (cytosol)
   Genes: WP_026082846.1

21. Succinate-semialdehyde dehydrogenase (NADP), EC 1.2.1.79
   H2O + NADP+ + Succinic semialdehyde → 2 H+ + NADPH + Succinate  (cytosol)
   Genes: WP_017316573.1 or WP_017317086.1

22. Putrescine Transaminase, EC 2.6.1.82
   2-Oxoglutarate + Putrescine → 4-Aminobutanal + L-Glutamate  (cytosol)

23. Aminobutyraldehyde dehydrogenase, EC 1.2.1.3
   4-Aminobutanal + H2O + NAD+ → 4-Aminobutanoate + 2 H+ + NADH  (cytosol)
   Genes: WP_017316439.1

24. Carbamoyl-phosphate synthase (glutamine-hydrolysing), EC 6.3.5.5
   2 ATP + L-Glutamine + H2O + Bicarbonate → 2 ADP + Carbamoyl phosphate + L-Glutamate + 2 H+ + Phosphate  (cytosol)
   Genes: WP_017316955.1 and WP_017317227.1

25. Ornithine carbamoyltransferase, EC 2.1.3.3
   Carbamoyl phosphate + Ornithine ⇌ L-Citrulline + H+ + Phosphate  (cytosol)
   Genes: WP_017315884.1

26. Argininosuccinate synthase, EC 6.3.4.5
   L-Aspartate + ATP + L-Citrulline → AMP + N(omega)-(L-Arginino)succinate + H+ + Diphosphate  (cytosol)
   Genes: WP_017319241.1

27. Argininosuccinate lyase, EC 4.3.2.1
   N(omega)-(L-Arginino)succinate ⇌ L-Arginine + Fumarate  (cytosol)
   Genes: WP_017316645.1

28. Arginine decarboxylase, EC 4.1.1.19
   L-Arginine + H+ → Agmatine + CO2  (cytosol)
   Genes: WP_017319376.1

29. Agmatinase, EC 3.5.3.11
   Agmatine + H2O → Putrescine + Urea  (cytosol)
   Genes: WP_017316377.1 or WP_017317548.1

Genes: WP_017317233.1, WP_017317262.1, WP_084786471.1, WP_017316439.1, WP_017319366.1, WP_017318369.1, WP_026082670.1, WP_017316377.1, WP_017317548.1, WP_017319151.1, WP_017319376.1, WP_017316645.1, WP_017319241.1, WP_017316955.1, WP_017317227.1, WP_017315798.1, WP_017317390.1, WP_017316169.1, WP_017318658.1, WP_017316743.1, WP_017317574.1, WP_017315884.1, WP_017314268.1, WP_026082846.1, WP_017316573.1, WP_017317086.1, WP_026082473.1

Subsystem: Arginine and proline metabolism